Phosphotransferase system (PTS) - Neisseria mucosa FDAARGOS_260
KEGG pathway nsi02060
Organism: Neisseria mucosa FDAARGOS_260 (Prokaryotes > Bacteria > Betaproteobacteria > Neisseria)
Derived from the reference map by orthology, which does not show that the pathway is active here.
Class: Environmental Information Processing > Membrane transport

Interactions and regulation (reference wiring, genes placed by orthology):
Key: -> activation, -| inhibition, => induced expression, =| repressed expression, --- binding, -+- dissociation, ..> indirect effect, -/- lost interaction, ... state change.
ptsP -> A6J88_00340 [ptsH] (phosphorylation)
A6J88_00340 [ptsH] -> A6J88_00345 [manXa] (phosphorylation)
A6J88_00345 [manXa] is linked to D-Mannose 6-phosphate (relation type not given)
D-Mannose is linked to A6J88_00345 [manXa] (relation type not given)
Nitrogen is linked to ptsN (relation type not given)

Genes:
ptsP (A6J88_00335): phosphoenolpyruvate--protein phosphotransferase [K08483; EC 2.7.3.9]
A6J88_00340: HPr family phosphocarrier protein [K02784]
A6J88_00345: PTS mannose transporter subunit IIA [K02793; EC 2.7.1.191]
ptsN (A6J88_12970): PTS IIA-like nitrogen-regulatory protein PtsN [K02806; EC 2.7.1.-]
